L-homocysteine biosynthesis in Haladaptatus paucihalophilus DX253

Class: Amino-acid biosynthesis. Proteins placed by automatic annotation (unreviewed entries).

Sub-pathway: L-homocysteine from S-adenosyl-L-homocysteine
Step 1 of 1: adenosylhomocysteinase (EC 3.13.2.1). Genes: ahcY (SAMN05444342_4044, A0A1M7BBI3)
  S-adenosyl-L-homocysteine + H2O = L-homocysteine + adenosine [RHEA:21708]
